Organism: Oryza longistaminata
Source: PlantRegMap (part 1 of 4)
Method: promoter scan with the factor's binding motif, no further support

Genes with the motif in their promoter (5303):
AMDW01003357.1_FG001, AMDW01003449.1_FG001, AMDW01003681.1_FG001, AMDW01003738.1_FG001, AMDW01003899.1_FG001, AMDW01003903.1_FG001, AMDW01004066.1_FG001, AMDW01004072.1_FG001, AMDW01004105.1_FG001, AMDW01005294.1_FG001, AMDW01005971.1_FG001, AMDW01006075.1_FG001, AMDW01006785.1_FG001, AMDW01006907.1_FG001, AMDW01007090.1_FG001, AMDW01007241.1_FG001, AMDW01007323.1_FG001, AMDW01007416.1_FG001, AMDW01007492.1_FG001, AMDW01007918.1_FG001, AMDW01007927.1_FG001, AMDW01009605.1_FG001, AMDW01010618.1_FG001, AMDW01010640.1_FG001, AMDW01010762.1_FG001,
AMDW01010907.1_FG001, AMDW01010913.1_FG001, AMDW01011819.1_FG001, AMDW01011911.1_FG001, AMDW01012599.1_FG001, AMDW01012745.1_FG001, AMDW01013002.1_FG001, AMDW01014275.1_FG001, AMDW01014367.1_FG001, AMDW01014541.1_FG001, AMDW01014651.1_FG001, AMDW01014803.1_FG001, AMDW01014945.1_FG001, AMDW01015136.1_FG001, AMDW01015502.1_FG001, AMDW01015620.1_FG001, AMDW01015996.1_FG001, AMDW01016073.1_FG001, AMDW01016358.1_FG001, AMDW01016426.1_FG001, AMDW01016678.1_FG001, AMDW01016685.1_FG001, AMDW01016945.1_FG001, AMDW01017021.1_FG001, AMDW01017388.1_FG001,
AMDW01017667.1_FG001, AMDW01017791.1_FG001, AMDW01018498.1_FG001, AMDW01018711.1_FG001, AMDW01018865.1_FG001, AMDW01019344.1_FG001, AMDW01019511.1_FG001, AMDW01019795.1_FG001, AMDW01020000.1_FG001, AMDW01020225.1_FG001, AMDW01020259.1_FG001, AMDW01020279.1_FG001, AMDW01020289.1_FG001, AMDW01020448.1_FG001, AMDW01020718.1_FG001, AMDW01020764.1_FG001, AMDW01020847.1_FG001, AMDW01020957.1_FG001, AMDW01021022.1_FG001, AMDW01021274.1_FG001, AMDW01021713.1_FG001, AMDW01021964.1_FG001, AMDW01021996.1_FG001, AMDW01022039.1_FG001, AMDW01022050.1_FG001,
AMDW01022248.1_FG001, AMDW01022382.1_FG001, AMDW01022402.1_FG001, AMDW01022507.1_FG001, AMDW01022523.1_FG001, AMDW01022711.1_FG001, AMDW01022738.1_FG001, AMDW01022905.1_FG001, AMDW01022967.1_FG001, AMDW01023173.1_FG001, AMDW01023310.1_FG001, AMDW01023373.1_FG001, AMDW01023548.1_FG001, AMDW01023615.1_FG001, AMDW01023619.1_FG001, AMDW01023713.1_FG001, AMDW01023963.1_FG001, AMDW01024142.1_FG001, AMDW01024215.1_FG001, AMDW01024288.1_FG001, AMDW01024303.1_FG001, AMDW01024310.1_FG001, AMDW01024782.1_FG001, AMDW01024802.1_FG001, AMDW01024811.1_FG001,
AMDW01025056.1_FG001, AMDW01025173.1_FG001, AMDW01025245.1_FG001, AMDW01025247.1_FG001, AMDW01025397.1_FG001, AMDW01025486.1_FG001, AMDW01025508.1_FG001, AMDW01025559.1_FG001, AMDW01025638.1_FG001, AMDW01025925.1_FG001, AMDW01025953.1_FG001, AMDW01026140.1_FG001, AMDW01026198.1_FG001, AMDW01026254.1_FG001, AMDW01026519.1_FG001, AMDW01026634.1_FG001, AMDW01026779.1_FG001, AMDW01026821.1_FG001, AMDW01026823.1_FG001, AMDW01026899.1_FG001, AMDW01026999.1_FG001, AMDW01027039.1_FG001, AMDW01027081.1_FG001, AMDW01027105.1_FG001, AMDW01027121.1_FG001,
AMDW01027413.1_FG001, AMDW01027482.1_FG001, AMDW01027506.1_FG001, AMDW01027673.1_FG001, AMDW01027681.1_FG001, AMDW01027866.1_FG001, AMDW01027956.1_FG001, AMDW01028009.1_FG001, AMDW01028025.1_FG001, AMDW01028099.1_FG001, AMDW01028221.1_FG001, AMDW01028304.1_FG001, AMDW01028487.1_FG001, AMDW01028503.1_FG001, AMDW01028672.1_FG001, AMDW01028701.1_FG001, AMDW01028761.1_FG001, AMDW01028796.1_FG001, AMDW01028810.1_FG001, AMDW01029151.1_FG001, AMDW01029170.1_FG001, AMDW01029177.1_FG001, AMDW01029227.1_FG001, AMDW01029253.1_FG001, AMDW01029343.1_FG001,
AMDW01029460.1_FG001, AMDW01029534.1_FG001, AMDW01029540.1_FG001, AMDW01029820.1_FG001, AMDW01029915.1_FG001, AMDW01029967.1_FG001, AMDW01030128.1_FG001, AMDW01030231.1_FG001, AMDW01030242.1_FG001, AMDW01030296.1_FG001, AMDW01030375.1_FG001, AMDW01030397.1_FG001, AMDW01030955.1_FG001, AMDW01030963.1_FG001, AMDW01031048.1_FG001, AMDW01031163.1_FG001, AMDW01031284.1_FG001, AMDW01031310.1_FG001, AMDW01031467.1_FG001, AMDW01031591.1_FG001, AMDW01031647.1_FG001, AMDW01031762.1_FG001, AMDW01031776.1_FG001, AMDW01031914.1_FG001, AMDW01031926.1_FG001,
AMDW01032008.1_FG001, AMDW01032080.1_FG001, AMDW01032124.1_FG001, AMDW01032204.1_FG001, AMDW01032259.1_FG001, AMDW01032330.1_FG001, AMDW01032582.1_FG001, AMDW01032629.1_FG001, AMDW01032816.1_FG001, AMDW01032854.1_FG001, AMDW01032983.1_FG001, AMDW01033266.1_FG001, AMDW01033434.1_FG001, AMDW01033607.1_FG001, AMDW01033631.1_FG001, AMDW01033844.1_FG001, AMDW01033858.1_FG001, AMDW01033900.1_FG001, AMDW01034141.1_FG001, AMDW01034218.1_FG001, AMDW01034353.1_FG001, AMDW01034354.1_FG001, AMDW01034360.1_FG001, AMDW01034491.1_FG001, AMDW01034524.1_FG001,
AMDW01034769.1_FG001, AMDW01035024.1_FG001, AMDW01035062.1_FG001, AMDW01035236.1_FG001, AMDW01035417.1_FG001, AMDW01035492.1_FG001, AMDW01035516.1_FG001, AMDW01035700.1_FG001, AMDW01035865.1_FG001, AMDW01035872.1_FG001, AMDW01035932.1_FG001, AMDW01035958.1_FG001, AMDW01036022.1_FG001, AMDW01036044.1_FG001, AMDW01036233.1_FG001, AMDW01036254.1_FG001, AMDW01036450.1_FG001, AMDW01036570.1_FG001, AMDW01036659.1_FG001, AMDW01036789.1_FG001, AMDW01036844.1_FG001, AMDW01036846.1_FG001, AMDW01037032.1_FG001, AMDW01037050.1_FG001, AMDW01037058.1_FG001,
AMDW01037077.1_FG001, AMDW01037172.1_FG001, AMDW01037203.1_FG001, AMDW01037241.1_FG001, AMDW01037330.1_FG001, AMDW01037343.1_FG001, AMDW01037639.1_FG001, AMDW01037646.1_FG001, AMDW01037657.1_FG001, AMDW01037672.1_FG001, AMDW01037707.1_FG001, AMDW01037803.1_FG001, AMDW01038007.1_FG001, AMDW01038010.1_FG001, AMDW01038082.1_FG001, AMDW01038095.1_FG001, AMDW01038211.1_FG001, AMDW01038280.1_FG001, AMDW01038355.1_FG001, AMDW01038585.1_FG001, AMDW01038640.1_FG001, AMDW01038647.1_FG001, AMDW01038720.1_FG001, AMDW01038744.1_FG001, AMDW01038826.1_FG001,
AMDW01038829.1_FG001, AMDW01038871.1_FG001, AMDW01038900.1_FG001, AMDW01038929.1_FG001, AMDW01038936.1_FG001, AMDW01039043.1_FG001, AMDW01039071.1_FG001, AMDW01039126.1_FG001, AMDW01039159.1_FG001, AMDW01039284.1_FG001, AMDW01039294.1_FG001, AMDW01039311.1_FG001, AMDW01039410.1_FG001, AMDW01039457.1_FG001, AMDW01039498.1_FG001, AMDW01039613.1_FG001, AMDW01039681.1_FG001, AMDW01039689.1_FG001, AMDW01039690.1_FG001, AMDW01039723.1_FG001, AMDW01039817.1_FG001, AMDW01039822.1_FG001, AMDW01039824.1_FG001, AMDW01039849.1_FG001, AMDW01039962.1_FG001,
AMDW01039963.1_FG001, AMDW01040048.1_FG001, AMDW01040061.1_FG001, AMDW01040167.1_FG001, AMDW01040231.1_FG001, AMDW01040279.1_FG001, AMDW01040306.1_FG001, AMDW01040434.1_FG001, AMDW01040444.1_FG001, AMDW01040467.1_FG001, AMDW01040579.1_FG001, AMDW01040629.1_FG001, AMDW01040645.1_FG001, AMDW01040671.1_FG001, AMDW01040672.1_FG001, AMDW01040679.1_FG001, AMDW01040722.1_FG001, AMDW01040723.1_FG001, AMDW01040761.1_FG001, AMDW01040811.1_FG002, AMDW01040822.1_FG001, AMDW01040822.1_FG002, AMDW01040829.1_FG001, AMDW01040863.1_FG001, AMDW01040873.1_FG001,
AMDW01040887.1_FG001, AMDW01040898.1_FG001, AMDW01040911.1_FG001, AMDW01040919.1_FG001, AMDW01040934.1_FG001, AMDW01042000.1_FG001, AMDW01043690.1_FG001, AMDW01044716.1_FG001, AMDW01047072.1_FG001, AMDW01048567.1_FG001, AMDW01051603.1_FG001, AMDW01052206.1_FG001, AMDW01052253.1_FG001, AMDW01053806.1_FG001, AMDW01055151.1_FG001, AMDW01058001.1_FG001, AMDW01058611.1_FG001, AMDW01060160.1_FG001, AMDW01060630.1_FG001, AMDW01061475.1_FG001, AMDW01061943.1_FG001, AMDW01061983.1_FG002, AMDW01062181.1_FG001, AMDW01064028.1_FG001, AMDW01064621.1_FG001,
AMDW01064878.1_FG001, AMDW01065961.1_FG001, AMDW01066109.1_FG001, AMDW01067361.1_FG001, AMDW01067645.1_FG001, AMDW01067814.1_FG001, AMDW01068670.1_FG001, AMDW01069012.1_FG001, AMDW01070665.1_FG001, AMDW01070684.1_FG001, AMDW01071895.1_FG001, AMDW01072115.1_FG001, AMDW01072678.1_FG001, AMDW01073145.1_FG003, AMDW01075078.1_FG001, AMDW01076440.1_FG001, AMDW01076784.1_FG001, AMDW01077819.1_FG001, AMDW01078244.1_FG001, AMDW01078306.1_FG001, AMDW01078898.1_FG001, AMDW01079598.1_FG001, AMDW01080469.1_FG001, AMDW01081600.1_FG001, AMDW01081687.1_FG001,
AMDW01082018.1_FG001, AMDW01082890.1_FG001, AMDW01083003.1_FG001, AMDW01083915.1_FG001, AMDW01084558.1_FG001, AMDW01085331.1_FG001, AMDW01085422.1_FG001, AMDW01085632.1_FG001, AMDW01085905.1_FG001, AMDW01091060.1_FG001, AMDW01107652.1_FG001, AMDW01108086.1_FG001, AMDW01120072.1_FG001, AMDW01125193.1_FG001, AMDW01126071.1_FG001, AMDW01126356.1_FG001, AMDW01128764.1_FG001, AMDW01128875.1_FG001, AMDW01130031.1_FG001, AMDW01132047.1_FG001, AMDW01133223.1_FG001, AMDW01134874.1_FG002, AMDW01136938.1_FG001, AMDW01138272.1_FG001, AMDW01141179.1_FG001,
KN538681.1_FG002, KN538681.1_FG006, KN538681.1_FG018, KN538681.1_FG020, KN538681.1_FG023, KN538681.1_FG062, KN538681.1_FG063, KN538681.1_FG065, KN538681.1_FG068, KN538681.1_FG073, KN538681.1_FG099, KN538681.1_FG102, KN538681.1_FG103, KN538681.1_FG105, KN538681.1_FG130, KN538681.1_FG134, KN538681.1_FG137, KN538681.1_FG138, KN538681.1_FG139, KN538681.1_FG206, KN538681.1_FG208, KN538681.1_FG210, KN538681.1_FG211, KN538681.1_FG217, KN538681.1_FG220,
KN538681.1_FG222, KN538681.1_FG224, KN538681.1_FG261, KN538681.1_FG267, KN538681.1_FG294, KN538681.1_FG299, KN538681.1_FG300, KN538681.1_FG301, KN538682.1_FG007, KN538682.1_FG008, KN538682.1_FG009, KN538682.1_FG012, KN538682.1_FG013, KN538682.1_FG017, KN538682.1_FG023, KN538682.1_FG024, KN538682.1_FG025, KN538682.1_FG059, KN538682.1_FG068, KN538682.1_FG069, KN538682.1_FG070, KN538682.1_FG075, KN538682.1_FG099, KN538682.1_FG100, KN538682.1_FG103,
KN538682.1_FG122, KN538682.1_FG134, KN538682.1_FG143, KN538682.1_FG173, KN538682.1_FG182, KN538682.1_FG196, KN538682.1_FG205, KN538682.1_FG222, KN538682.1_FG251, KN538682.1_FG253, KN538682.1_FG258, KN538682.1_FG268, KN538682.1_FG274, KN538683.1_FG007, KN538683.1_FG008, KN538683.1_FG010, KN538683.1_FG011, KN538683.1_FG027, KN538683.1_FG034, KN538683.1_FG040, KN538683.1_FG041, KN538683.1_FG044, KN538683.1_FG068, KN538683.1_FG070, KN538683.1_FG071,
KN538683.1_FG077, KN538683.1_FG101, KN538683.1_FG103, KN538683.1_FG107, KN538683.1_FG109, KN538683.1_FG113, KN538683.1_FG115, KN538683.1_FG136, KN538683.1_FG137, KN538683.1_FG140, KN538683.1_FG141, KN538683.1_FG143, KN538683.1_FG173, KN538683.1_FG176, KN538683.1_FG179, KN538684.1_FG003, KN538684.1_FG004, KN538684.1_FG008, KN538684.1_FG011, KN538684.1_FG014, KN538684.1_FG015, KN538684.1_FG016, KN538684.1_FG046, KN538684.1_FG052, KN538684.1_FG061,
KN538684.1_FG062, KN538684.1_FG067, KN538684.1_FG091, KN538684.1_FG095, KN538684.1_FG096, KN538684.1_FG102, KN538684.1_FG104, KN538684.1_FG137, KN538684.1_FG138, KN538684.1_FG144, KN538684.1_FG146, KN538684.1_FG158, KN538684.1_FG189, KN538684.1_FG193, KN538684.1_FG199, KN538684.1_FG200, KN538684.1_FG201, KN538684.1_FG206, KN538684.1_FG207, KN538684.1_FG209, KN538685.1_FG001, KN538685.1_FG006, KN538685.1_FG015, KN538685.1_FG077, KN538685.1_FG078,
KN538685.1_FG080, KN538685.1_FG081, KN538685.1_FG083, KN538685.1_FG141, KN538685.1_FG142, KN538685.1_FG144, KN538686.1_FG007, KN538686.1_FG016, KN538686.1_FG088, KN538686.1_FG102, KN538686.1_FG134, KN538686.1_FG179, KN538687.1_FG003, KN538687.1_FG011, KN538687.1_FG012, KN538687.1_FG014, KN538687.1_FG058, KN538687.1_FG062, KN538687.1_FG066, KN538687.1_FG067, KN538687.1_FG069, KN538687.1_FG105, KN538687.1_FG135, KN538687.1_FG137, KN538687.1_FG140,
KN538687.1_FG195, KN538688.1_FG042, KN538688.1_FG101, KN538688.1_FG102, KN538688.1_FG104, KN538689.1_FG010, KN538689.1_FG011, KN538689.1_FG013, KN538689.1_FG046, KN538689.1_FG081, KN538689.1_FG089, KN538689.1_FG092, KN538689.1_FG111, KN538689.1_FG126, KN538690.1_FG005, KN538690.1_FG009, KN538690.1_FG031, KN538690.1_FG120, KN538690.1_FG121, KN538691.1_FG008, KN538691.1_FG011, KN538691.1_FG013, KN538691.1_FG014, KN538691.1_FG021, KN538691.1_FG050,
KN538691.1_FG103, KN538691.1_FG104, KN538691.1_FG109, KN538691.1_FG140, KN538691.1_FG141, KN538691.1_FG142, KN538692.1_FG005, KN538692.1_FG009, KN538692.1_FG011, KN538692.1_FG040, KN538692.1_FG041, KN538692.1_FG042, KN538692.1_FG059, KN538692.1_FG061, KN538692.1_FG068, KN538692.1_FG075, KN538692.1_FG076, KN538692.1_FG112, KN538692.1_FG113, KN538692.1_FG116, KN538693.1_FG010, KN538693.1_FG013, KN538693.1_FG015, KN538693.1_FG053, KN538693.1_FG054,
KN538693.1_FG055, KN538693.1_FG095, KN538693.1_FG098, KN538693.1_FG099, KN538693.1_FG137, KN538694.1_FG005, KN538694.1_FG041, KN538694.1_FG090, KN538695.1_FG003, KN538695.1_FG004, KN538695.1_FG005, KN538695.1_FG006, KN538695.1_FG014, KN538695.1_FG040, KN538695.1_FG046, KN538695.1_FG059, KN538695.1_FG063, KN538695.1_FG065, KN538695.1_FG067, KN538695.1_FG068, KN538695.1_FG072, KN538696.1_FG004, KN538696.1_FG009, KN538696.1_FG012, KN538696.1_FG019,
KN538696.1_FG047, KN538696.1_FG051, KN538696.1_FG056, KN538696.1_FG059, KN538696.1_FG084, KN538696.1_FG087, KN538696.1_FG092, KN538696.1_FG095, KN538696.1_FG115, KN538696.1_FG117, KN538696.1_FG122, KN538696.1_FG126, KN538697.1_FG005, KN538697.1_FG010, KN538697.1_FG040, KN538697.1_FG053, KN538697.1_FG076, KN538697.1_FG080, KN538697.1_FG083, KN538698.1_FG011, KN538698.1_FG012, KN538698.1_FG029, KN538698.1_FG031, KN538698.1_FG035, KN538698.1_FG039,
KN538698.1_FG048, KN538698.1_FG069, KN538698.1_FG077, KN538698.1_FG085, KN538698.1_FG090, KN538699.1_FG002, KN538699.1_FG009, KN538699.1_FG010, KN538699.1_FG012, KN538699.1_FG014, KN538699.1_FG039, KN538699.1_FG040, KN538699.1_FG048, KN538699.1_FG051, KN538699.1_FG072, KN538699.1_FG075, KN538699.1_FG077, KN538699.1_FG079, KN538699.1_FG083, KN538699.1_FG084, KN538699.1_FG085, KN538700.1_FG004, KN538700.1_FG043, KN538700.1_FG044, KN538700.1_FG053,
KN538700.1_FG054, KN538700.1_FG092, KN538701.1_FG006, KN538701.1_FG014, KN538701.1_FG044, KN538701.1_FG057, KN538701.1_FG060, KN538701.1_FG105, KN538702.1_FG015, KN538702.1_FG020, KN538702.1_FG021, KN538702.1_FG028, KN538702.1_FG057, KN538702.1_FG058, KN538702.1_FG063, KN538702.1_FG071, KN538702.1_FG076, KN538702.1_FG079, KN538702.1_FG113, KN538702.1_FG123, KN538702.1_FG130, KN538703.1_FG013, KN538703.1_FG050, KN538704.1_FG005, KN538704.1_FG013,
KN538704.1_FG042, KN538704.1_FG058, KN538705.1_FG003, KN538705.1_FG009, KN538705.1_FG033, KN538705.1_FG046, KN538705.1_FG047, KN538705.1_FG049, KN538705.1_FG052, KN538705.1_FG053, KN538706.1_FG005, KN538706.1_FG007, KN538706.1_FG021, KN538706.1_FG023, KN538706.1_FG024, KN538706.1_FG031, KN538706.1_FG049, KN538707.1_FG004, KN538707.1_FG009, KN538707.1_FG027, KN538707.1_FG032, KN538707.1_FG050, KN538707.1_FG060, KN538707.1_FG062, KN538708.1_FG006,
KN538708.1_FG008, KN538708.1_FG015, KN538708.1_FG033, KN538708.1_FG043, KN538708.1_FG052, KN538708.1_FG098, KN538709.1_FG007, KN538709.1_FG009, KN538709.1_FG013, KN538709.1_FG014, KN538709.1_FG045, KN538709.1_FG062, KN538709.1_FG097, KN538709.1_FG112, KN538710.1_FG018, KN538710.1_FG039, KN538710.1_FG050, KN538710.1_FG056, KN538710.1_FG061, KN538711.1_FG009, KN538711.1_FG016, KN538711.1_FG040, KN538711.1_FG044, KN538711.1_FG045, KN538711.1_FG051,
KN538711.1_FG057, KN538711.1_FG063, KN538711.1_FG092, KN538711.1_FG096, KN538711.1_FG097, KN538711.1_FG105, KN538711.1_FG106, KN538711.1_FG107, KN538712.1_FG002, KN538712.1_FG003, KN538712.1_FG009, KN538712.1_FG011, KN538712.1_FG016, KN538712.1_FG054, KN538712.1_FG069, KN538712.1_FG097, KN538712.1_FG105, KN538712.1_FG108, KN538712.1_FG109, KN538713.1_FG106, KN538714.1_FG038, KN538714.1_FG045, KN538714.1_FG046, KN538714.1_FG076, KN538714.1_FG077,
KN538715.1_FG003, KN538715.1_FG009, KN538715.1_FG011, KN538715.1_FG019, KN538715.1_FG021, KN538715.1_FG023, KN538715.1_FG024, KN538715.1_FG025, KN538715.1_FG058, KN538715.1_FG074, KN538715.1_FG076, KN538715.1_FG107, KN538715.1_FG121, KN538715.1_FG122, KN538715.1_FG127, KN538715.1_FG130, KN538716.1_FG005, KN538716.1_FG006, KN538716.1_FG029, KN538716.1_FG030, KN538716.1_FG059, KN538717.1_FG001, KN538717.1_FG010, KN538717.1_FG011, KN538717.1_FG016,
KN538717.1_FG074, KN538717.1_FG075, KN538717.1_FG080, KN538717.1_FG081, KN538717.1_FG082, KN538718.1_FG024, KN538718.1_FG059, KN538718.1_FG068, KN538718.1_FG070, KN538718.1_FG072, KN538718.1_FG097, KN538718.1_FG104, KN538718.1_FG106, KN538719.1_FG003, KN538719.1_FG007, KN538719.1_FG015, KN538719.1_FG038, KN538719.1_FG076, KN538720.1_FG011, KN538720.1_FG013, KN538720.1_FG056, KN538721.1_FG001, KN538721.1_FG002, KN538721.1_FG003, KN538721.1_FG004,
KN538721.1_FG005, KN538721.1_FG007, KN538721.1_FG012, KN538721.1_FG014, KN538721.1_FG015, KN538721.1_FG022, KN538721.1_FG051, KN538721.1_FG063, KN538721.1_FG070, KN538721.1_FG101, KN538721.1_FG106, KN538722.1_FG001, KN538722.1_FG006, KN538722.1_FG028, KN538722.1_FG032, KN538722.1_FG038, KN538722.1_FG042, KN538723.1_FG002, KN538723.1_FG005, KN538723.1_FG007, KN538723.1_FG013, KN538723.1_FG022, KN538723.1_FG049, KN538724.1_FG003, KN538724.1_FG041,
KN538724.1_FG042, KN538724.1_FG043, KN538724.1_FG056, KN538724.1_FG089, KN538724.1_FG095, KN538724.1_FG104, KN538724.1_FG105, KN538725.1_FG001, KN538725.1_FG003, KN538725.1_FG006, KN538725.1_FG052, KN538725.1_FG063, KN538725.1_FG065, KN538725.1_FG066, KN538725.1_FG102, KN538726.1_FG001, KN538726.1_FG009, KN538726.1_FG010, KN538726.1_FG037, KN538726.1_FG038, KN538726.1_FG043, KN538726.1_FG044, KN538726.1_FG045, KN538726.1_FG047, KN538726.1_FG051,
KN538726.1_FG052, KN538726.1_FG090, KN538726.1_FG095, KN538726.1_FG096, KN538727.1_FG005, KN538727.1_FG009, KN538727.1_FG038, KN538728.1_FG006, KN538728.1_FG009, KN538728.1_FG031, KN538728.1_FG039, KN538728.1_FG064, KN538728.1_FG073, KN538728.1_FG077, KN538729.1_FG016, KN538729.1_FG029, KN538730.1_FG004, KN538730.1_FG007, KN538731.1_FG003, KN538731.1_FG005, KN538731.1_FG010, KN538731.1_FG014, KN538731.1_FG041, KN538731.1_FG042, KN538731.1_FG062,
KN538731.1_FG069, KN538732.1_FG004, KN538732.1_FG012, KN538732.1_FG014, KN538732.1_FG035, KN538732.1_FG049, KN538733.1_FG007, KN538733.1_FG022, KN538733.1_FG054, KN538733.1_FG056, KN538734.1_FG011, KN538734.1_FG035, KN538735.1_FG021, KN538735.1_FG047, KN538736.1_FG008, KN538736.1_FG012, KN538736.1_FG017, KN538736.1_FG019, KN538736.1_FG045, KN538736.1_FG052, KN538736.1_FG057, KN538737.1_FG002, KN538737.1_FG009, KN538737.1_FG011, KN538737.1_FG046,
KN538738.1_FG002, KN538738.1_FG006, KN538738.1_FG008, KN538738.1_FG026, KN538738.1_FG035, KN538739.1_FG017, KN538739.1_FG043, KN538739.1_FG058, KN538740.1_FG007, KN538740.1_FG009, KN538740.1_FG010, KN538740.1_FG049, KN538740.1_FG060, KN538741.1_FG008, KN538741.1_FG011, KN538741.1_FG017, KN538741.1_FG039, KN538742.1_FG001, KN538742.1_FG004, KN538742.1_FG013, KN538742.1_FG016, KN538742.1_FG046, KN538742.1_FG047, KN538742.1_FG054, KN538742.1_FG058,
KN538742.1_FG059, KN538742.1_FG063, KN538743.1_FG004, KN538743.1_FG011, KN538743.1_FG015, KN538743.1_FG018, KN538744.1_FG014, KN538744.1_FG032, KN538744.1_FG037, KN538745.1_FG001, KN538745.1_FG002, KN538745.1_FG003, KN538745.1_FG004, KN538745.1_FG012, KN538745.1_FG013, KN538745.1_FG023, KN538745.1_FG026, KN538745.1_FG027, KN538745.1_FG032, KN538745.1_FG075, KN538745.1_FG079, KN538746.1_FG008, KN538746.1_FG009, KN538746.1_FG031, KN538746.1_FG041,
KN538747.1_FG008, KN538747.1_FG030, KN538747.1_FG031, KN538747.1_FG033, KN538748.1_FG004, KN538748.1_FG005, KN538748.1_FG006, KN538748.1_FG007, KN538748.1_FG014, KN538748.1_FG035, KN538748.1_FG040, KN538749.1_FG004, KN538749.1_FG008, KN538749.1_FG009, KN538749.1_FG012, KN538750.1_FG002, KN538750.1_FG014, KN538750.1_FG016, KN538750.1_FG049, KN538751.1_FG005, KN538751.1_FG007, KN538751.1_FG008, KN538751.1_FG009, KN538751.1_FG014, KN538751.1_FG062,
KN538751.1_FG065, KN538751.1_FG067, KN538752.1_FG004, KN538752.1_FG014, KN538752.1_FG065, KN538752.1_FG076, KN538753.1_FG003, KN538753.1_FG005, KN538753.1_FG008, KN538753.1_FG015, KN538753.1_FG016, KN538753.1_FG018, KN538753.1_FG051, KN538754.1_FG001, KN538754.1_FG004, KN538754.1_FG008, KN538754.1_FG010, KN538754.1_FG029, KN538754.1_FG031, KN538754.1_FG036, KN538755.1_FG001, KN538755.1_FG003, KN538755.1_FG007, KN538755.1_FG027, KN538755.1_FG032,
KN538756.1_FG004, KN538756.1_FG011, KN538756.1_FG013, KN538756.1_FG018, KN538756.1_FG045, KN538756.1_FG050, KN538756.1_FG054, KN538756.1_FG063, KN538756.1_FG065, KN538756.1_FG071, KN538757.1_FG003, KN538757.1_FG006, KN538757.1_FG010, KN538757.1_FG011, KN538757.1_FG048, KN538757.1_FG050, KN538757.1_FG054, KN538757.1_FG055, KN538758.1_FG001, KN538758.1_FG006, KN538758.1_FG015, KN538758.1_FG017, KN538758.1_FG049, KN538758.1_FG052, KN538759.1_FG010,
KN538759.1_FG029, KN538759.1_FG036, KN538760.1_FG006, KN538760.1_FG011, KN538760.1_FG037, KN538760.1_FG043, KN538760.1_FG047, KN538760.1_FG049, KN538760.1_FG052, KN538760.1_FG053, KN538760.1_FG055, KN538761.1_FG011, KN538761.1_FG012, KN538761.1_FG029, KN538761.1_FG030, KN538761.1_FG031, KN538761.1_FG039, KN538761.1_FG042, KN538761.1_FG043, KN538761.1_FG044, KN538761.1_FG046, KN538762.1_FG010, KN538762.1_FG043, KN538762.1_FG050, KN538763.1_FG004,
KN538763.1_FG008, KN538763.1_FG014, KN538763.1_FG015, KN538763.1_FG036, KN538763.1_FG047, KN538764.1_FG001, KN538764.1_FG003, KN538764.1_FG007, KN538764.1_FG027, KN538765.1_FG002, KN538765.1_FG041, KN538766.1_FG004, KN538766.1_FG011, KN538766.1_FG015, KN538766.1_FG017, KN538766.1_FG047, KN538766.1_FG053, KN538766.1_FG055, KN538767.1_FG002, KN538767.1_FG025, KN538767.1_FG032, KN538768.1_FG011, KN538768.1_FG020, KN538768.1_FG045, KN538769.1_FG003,
KN538769.1_FG005, KN538769.1_FG011, KN538769.1_FG012, KN538769.1_FG025, KN538769.1_FG029, KN538769.1_FG030, KN538769.1_FG040, KN538770.1_FG010, KN538770.1_FG030, KN538770.1_FG042, KN538770.1_FG043, KN538771.1_FG004, KN538771.1_FG014, KN538771.1_FG040, KN538771.1_FG041, KN538771.1_FG043, KN538772.1_FG004, KN538772.1_FG012, KN538772.1_FG017, KN538772.1_FG021, KN538772.1_FG023, KN538773.1_FG011, KN538773.1_FG030, KN538773.1_FG031, KN538773.1_FG040,
KN538774.1_FG003, KN538774.1_FG010, KN538774.1_FG013, KN538774.1_FG015, KN538774.1_FG018, KN538774.1_FG044, KN538775.1_FG008, KN538775.1_FG038, KN538776.1_FG006, KN538776.1_FG015, KN538776.1_FG041, KN538777.1_FG001, KN538777.1_FG006, KN538777.1_FG012, KN538777.1_FG014, KN538777.1_FG019, KN538777.1_FG020, KN538777.1_FG050, KN538778.1_FG004, KN538778.1_FG005, KN538778.1_FG009, KN538778.1_FG015, KN538778.1_FG031, KN538778.1_FG032, KN538778.1_FG035,
KN538778.1_FG037, KN538778.1_FG041, KN538778.1_FG042, KN538778.1_FG050, KN538778.1_FG051, KN538778.1_FG053, KN538778.1_FG056, KN538778.1_FG058, KN538780.1_FG009, KN538780.1_FG012, KN538780.1_FG016, KN538780.1_FG045, KN538780.1_FG047, KN538780.1_FG053, KN538781.1_FG011, KN538781.1_FG014, KN538781.1_FG018, KN538781.1_FG045, KN538781.1_FG057, KN538782.1_FG001, KN538782.1_FG003, KN538782.1_FG005, KN538782.1_FG011, KN538782.1_FG023, KN538783.1_FG001,
KN538783.1_FG002, KN538783.1_FG003, KN538783.1_FG008, KN538783.1_FG013, KN538783.1_FG033, KN538783.1_FG034, KN538783.1_FG042, KN538783.1_FG043, KN538784.1_FG005, KN538784.1_FG027, KN538785.1_FG002, KN538785.1_FG005, KN538785.1_FG006, KN538785.1_FG043, KN538785.1_FG049, KN538785.1_FG050, KN538785.1_FG060, KN538786.1_FG012, KN538786.1_FG013, KN538786.1_FG016, KN538787.1_FG001, KN538787.1_FG006, KN538787.1_FG013, KN538787.1_FG014, KN538787.1_FG015,
KN538787.1_FG039, KN538787.1_FG045, KN538788.1_FG002, KN538788.1_FG020, KN538788.1_FG021, KN538788.1_FG023, KN538788.1_FG028, KN538788.1_FG030, KN538788.1_FG031, KN538789.1_FG028, KN538790.1_FG001, KN538790.1_FG008, KN538790.1_FG010, KN538790.1_FG011, KN538791.1_FG011, KN538791.1_FG014, KN538791.1_FG016, KN538791.1_FG019, KN538791.1_FG040, KN538792.1_FG007, KN538793.1_FG004, KN538793.1_FG005, KN538793.1_FG039, KN538794.1_FG002, KN538794.1_FG008,
KN538794.1_FG012, KN538794.1_FG033, KN538795.1_FG004, KN538795.1_FG047, KN538795.1_FG049, KN538796.1_FG018, KN538796.1_FG023, KN538796.1_FG024, KN538796.1_FG026, KN538796.1_FG030, KN538796.1_FG032, KN538796.1_FG033, KN538797.1_FG003, KN538797.1_FG009, KN538797.1_FG011, KN538798.1_FG024, KN538798.1_FG027, KN538799.1_FG006, KN538799.1_FG010, KN538800.1_FG001, KN538800.1_FG003, KN538800.1_FG004, KN538800.1_FG010, KN538800.1_FG027, KN538800.1_FG034,
KN538800.1_FG046, KN538800.1_FG047, KN538801.1_FG006, KN538801.1_FG024, KN538802.1_FG004, KN538802.1_FG008, KN538802.1_FG033, KN538803.1_FG009, KN538803.1_FG031, KN538803.1_FG038, KN538804.1_FG003, KN538804.1_FG019, KN538804.1_FG023, KN538804.1_FG028, KN538804.1_FG033, KN538805.1_FG004, KN538805.1_FG006, KN538805.1_FG008, KN538805.1_FG014, KN538805.1_FG016, KN538805.1_FG043, KN538806.1_FG009, KN538806.1_FG012, KN538806.1_FG053, KN538807.1_FG001,
KN538807.1_FG003, KN538807.1_FG010, KN538807.1_FG013, KN538807.1_FG014, KN538807.1_FG015, KN538807.1_FG045, KN538807.1_FG048, KN538807.1_FG058, KN538808.1_FG003, KN538808.1_FG011, KN538808.1_FG014, KN538808.1_FG034, KN538808.1_FG036, KN538809.1_FG014, KN538809.1_FG038, KN538809.1_FG039, KN538810.1_FG011, KN538810.1_FG028, KN538811.1_FG002, KN538811.1_FG037, KN538812.1_FG006, KN538812.1_FG009, KN538813.1_FG001, KN538813.1_FG004, KN538813.1_FG006

Regulon: KN539288.1_FG018 targets
